Tetrahydrofolate biosynthesis I

Organism: Hordeum vulgare
Source: Plant Reactome R-HVU-1119265; GO: tetrahydrofolate biosynthetic process (GO:0046654)

Inferred computationally, by protein orthology, from the curated rice pathway; names of forms and residue numbers follow that pathway's proteins.

Parent pathway: Cofactor biosyntheses

Steps, following the curated links (steps without a link are placed after those that make their inputs):

Step 1: dihydroneopterin aldolase
Equation: dihydroneopterin → glycolaldehyde + 6-hydroxymethyl-dihydropterin
Takes place in: cytosol
Catalysed by: LOC123410707, dihydroneopterin aldolase activity (EC 4.1.2.25)
Where:
  dihydroneopterin = 7,8-dihydroneopterin
Leads to: step 2

Step 2: 2-amino-4-hydroxy-6-hydroxymethyldihydropteridine pyrophosphokinase
Equation: 6-hydroxymethyl-dihydropterin + ATP → 2-amino-4-hydroxy-6-hydroxymethyl-7,8-dihydropteridine diphosphate + AMP
Takes place in: cytosol
Catalysed by: LOC123425284, 2-amino-4-hydroxy-6-hydroxymethyldihydropteridine diphosphokinase activity (EC 2.7.6.3)
Where:
  2-amino-4-hydroxy-6-hydroxymethyl-7,8-dihydropteridine diphosphate = (2-amino-4-hydroxy-7,8-dihydropteridin-6-yl)methyl trihydrogen diphosphate
Leads to: step 3

Step 3: Dihydropteroate synthase
Equation: ABENZ + 2-amino-4-hydroxy-6-hydroxymethyl-7,8-dihydropteridine diphosphate → 7,8-dihydropteroate + PPi
Takes place in: cytosol
Catalysed by: dihydropteroate synthase, dihydropteroate synthase activity (EC 2.5.1.15)
Where:
  ABENZ = 4-aminobenzoic acid
  7,8-dihydropteroate = 7,8-dihydropteroic acid
  dihydropteroate synthase = any of LOC123425284, LOC123432180

Step 4: dihydrofolate reductase
Equation: DHF + NADPH + H+ → NADP+ + THF
Takes place in: cytosol
Catalysed by: LOC123428176, dihydrofolate reductase activity (EC 1.5.1.3)
Where:
  DHF = dihydrofolate(2-)
  THF = (6S)-5,6,7,8-tetrahydrofolate(2-)
Leads on, in another pathway, to: folylpolyglutamate synthetase (in Folate polyglutamylation I); tetrahydrofolate synthase (in Tetrahydrofolate biosynthesis II); Glycine hydroxymethyltransferase (in Glycine biosynthesis I); Glycine hydroxymethyltransferase II (in Folate polyglutamylation I)

Step 5: phosphoribosylglycinamide formyltransferase
Equation: 10-formyl-THF + PRGA → N-Formyl-GAR + THF
Takes place in: cytosol
Catalysed by: LOC123410286, phosphoribosylglycinamide formyltransferase activity (EC 2.1.2.2)
Where:
  10-formyl-THF = 10-formyltetrahydrofolate(2-)
  PRGA = N(1)-(5-phospho-beta-D-ribosyl)glycinamide(1-)
  N-Formyl-GAR = N(2)-formyl-N(1)-(5-phospho-beta-D-ribosyl)glycinamide(2-)

Genes (5): LOC123410286, LOC123410707, LOC123425284, LOC123428176, LOC123432180